One subsystem of 16bestgem Fistulifera solaris, a genome-scale metabolic model of Fistulifera solaris: 4 reactions and 27 genes.

1. (R)-4'-Phosphopantothenate:L-cysteine ligase
   (R)-4'-phosphopantothenate + L-cysteine + ATP => H+ + (R)-4'-phosphopantothenoyl-L-cysteine + diphosphate + AMP  (cytosol)
   Genes: FisN_37Lh027 and FisN_37Hh027

2. phosphopantothenoylcysteine decarboxylase
   H+ + (R)-4'-phosphopantothenoyl-L-cysteine => 4'-phosphopantetheine + CO2  (cytosol)
   Genes: (FisN_24Hh159 and FisN_24Lh159) or (FisN_1Lh622 and FisN_1Hh622) or (FisN_17Hh031 and FisN_17Lh031) or (FisN_12Hh144 and FisN_12Lh144) or (FisN_8Lh327 and FisN_8Hh327)

3. pantetheine-phosphate adenylyltransferase
   H+ + 4'-phosphopantetheine + ATP => 3'-dephospho-CoA + diphosphate  (cytosol)
   Genes: (FisN_23Lh088 and FisN_23Hh088) or (FisN_4Hh054 and FisN_4Lh054) or (FisN_39Lh010 and FisN_39Hh010) or (FisN_22Hh043)

4. dephospho-CoA kinase
   3'-dephospho-CoA + ATP => CoA + ADP + H+  (cytosol)
   Genes: (FisN_23Lh088 and FisN_23Hh088) or (FisN_39Lh010 and FisN_39Hh010) or (FisN_39Lh010 and FisN_39Hh010 and FisN_9Lh226 and FisN_9Hh226) or (FisN_23Hh206 and FisN_1Lh190 and FisN_23Lh206 and FisN_1Hh190) or (FisN_5Lh233 and FisN_5Hh233) or (FisN_9Lh226 and FisN_9Hh226)

Genes: FisN_23Lh088, FisN_23Hh088, FisN_39Lh010, FisN_39Hh010, FisN_9Lh226, FisN_9Hh226, FisN_23Hh206, FisN_1Lh190, FisN_23Lh206, FisN_1Hh190, FisN_5Lh233, FisN_5Hh233, FisN_24Hh159, FisN_24Lh159, FisN_1Lh622, FisN_1Hh622, FisN_17Hh031, FisN_17Lh031, FisN_12Hh144, FisN_12Lh144, FisN_8Lh327, FisN_8Hh327, FisN_4Hh054, FisN_4Lh054, FisN_22Hh043, FisN_37Lh027, FisN_37Hh027

Subsystem: coenzyme A biosynthesis II (eukaryotic)